Organism: Thamnocephalis sphaerospora. Proteins placed by automatic annotation (unreviewed entries).

Sub-pathway: IMP from hypoxanthine
Step 1 of 1: hypoxanthine phosphoribosyltransferase (EC 2.4.2.8). Genes: THASP1DRAFT_34189 (A0A4P9XV83)
  IMP + diphosphate = hypoxanthine + 5-phospho-alpha-D-ribose 1-diphosphate [RHEA:17973]

Pathway: IMP biosynthesis via salvage pathway (purine metabolism) in Thamnocephalis sphaerospora.
